GMP biosynthesis via salvage pathway in Vibrio chagasii

Class: Purine metabolism. Proteins placed by automatic annotation (unreviewed entries).

Sub-pathway: GMP from guanine
Step 1 of 1: hypoxanthine phosphoribosyltransferase (EC 2.4.2.8); xanthine phosphoribosyltransferase (EC 2.4.2.22). Genes: gpt (BTO10_18575, A0A2S7VIL8)
  GMP + diphosphate = guanine + 5-phospho-alpha-D-ribose 1-diphosphate [RHEA:25424]
  IMP + diphosphate = hypoxanthine + 5-phospho-alpha-D-ribose 1-diphosphate [RHEA:17973]
  XMP + diphosphate = xanthine + 5-phospho-alpha-D-ribose 1-diphosphate [RHEA:10800]

Not placed at a step:
Member: inosine kinase (EC 2.7.1.73). Genes: gsk (BTO10_11690, A0A2S7VCY1), gsk (BTO10_02310, A0A2S7VND1)
  guanosine + ATP = GMP + ADP + H(+) [RHEA:27710]
  inosine + ATP = IMP + ADP + H(+) [RHEA:21140]
